Redox homeostasis > enzymatic reactive oxygen scavenging > catalase
Chenopodium quinoa, MapMan bin assignment (MapMan store resource 546)

Identifier: 10.2.2
Parent bin: Redox homeostasis > enzymatic reactive oxygen scavenging

Genes assigned to this bin (4):
aur62036848-ra, aur62036854-ra, aur62040804-ra, aur62040809-ra
